UDP-alpha-D-xylose biosynthesis in Tritonibacter multivorans

Class: Nucleotide-sugar biosynthesis. Proteins placed by automatic annotation (unreviewed entries).

Other members. Genes: TRM7557_01604 (A0A0P1G825)
